# RNA biosynthesis > RNA polymerase II-dependent transcription > transcription initiation > TFIIh basal transcription factor complex > CAK kinase module

Organism: Aegilops tauschii
Source: MapMan bin assignment (PLAZA 5.0)

RNA biosynthesis > RNA polymerase II-dependent transcription > transcription initiation > TFIIh basal transcription factor complex > CAK kinase module > cyclin component (1):
AET4Gv20139500

RNA biosynthesis > RNA polymerase II-dependent transcription > transcription initiation > TFIIh basal transcription factor complex > CAK kinase module > cyclin-dependent kinase component (1):
AET1Gv20597000

RNA biosynthesis > RNA polymerase II-dependent transcription > transcription initiation > TFIIh basal transcription factor complex > CAK kinase module > scaffolding component TFB3 (1):
AET7Gv20334400

Identifier: 15.3.3.5.2
Parent bin: RNA biosynthesis > RNA polymerase II-dependent transcription > transcription initiation > TFIIh basal transcription factor complex
Child terms with annotated genes: RNA biosynthesis > RNA polymerase II-dependent transcription > transcription initiation > TFIIh basal transcription factor complex > CAK kinase module > cyclin component (1); RNA biosynthesis > RNA polymerase II-dependent transcription > transcription initiation > TFIIh basal transcription factor complex > CAK kinase module > cyclin-dependent kinase component (1); RNA biosynthesis > RNA polymerase II-dependent transcription > transcription initiation > TFIIh basal transcription factor complex > CAK kinase module > scaffolding component TFB3 (1)
